Alanine, aspartate and glutamate metabolism in unclassified Clostridiales 5 (metagenomic species pangenome msp_0566)
Subsystem of Gut microbiome atlas model msp_0566, a genome-scale metabolic model of unclassified Clostridiales 5 (metagenomic species pangenome msp_0566). It holds 11 reactions.
The model file names no subsystems; reactions are grouped by the subsystem or pathway that their identifiers have in BiGG, VMH, KEGG or MetaCyc, so a group may be only a fragment of its pathway.

reaction | equation | compartment | EC | gene rule | PMID
L-Glutamate:NADP+ oxidoreductase (deaminating) | NADPH + NH3 + 2-Oxoglutarate + H+ -> H2O + NADP + L-Glutamate | cytosol | 1.4.1.3, 1.4.1.4 | - | -
L-Glutamate:ammonia ligase (ADP-forming) | ATP + NH3 + L-Glutamate -> ADP + Phosphate + L-Glutamine + H+ | cytosol | 6.3.1.2 | - | -
L-Glutamate:NADP+ oxidoreductase (transaminating) | NADPH + 2-Oxoglutarate + L-Glutamine + H+ -> NADP + 2 L-Glutamate | cytosol | 1.4.1.13 | - | -
L-Glutamate 1-carboxy-lyase | L-Glutamate + H+ -> CO2 + GABA | cytosol | 4.1.1.15, 4.1.1.19 | - | -
4-Aminobutanoate:2-oxoglutarate aminotransferase | 2-Oxoglutarate + GABA <-> L-Glutamate + 4-Oxobutanoate | cytosol | 2.6.1.19 | - | -
L-Aspartate:2-oxoglutarate aminotransferase | 2-Oxoglutarate + L-Aspartate <-> L-Glutamate + Oxaloacetate | cytosol | 2.6.1.1 | - | -
L-Glutamine amidohydrolase | H2O + L-Glutamine -> NH3 + L-Glutamate | cytosol | 3.5.1.2, 3.5.1.38, 6.3.5.5 | - | -
L-aspartate:L-glutamine amido-ligase (AMP-forming) | H2O + ATP + L-Aspartate + L-Glutamine -> PPi + AMP + L-Glutamate + L-Asparagine | cytosol | 6.3.5.4 | - | -
L-Glutamine:D-fructose-6-phosphate aminotransferase (hexose | L-Glutamine + D-fructose-6-phosphate -> L-Glutamate + D-Glucosamine phosphate | cytosol | 2.6.1.16 | - | -
L-Citrulline:L-aspartate ligase (AMP-forming) | ATP + L-Aspartate + Citrulline <-> PPi + AMP + L-Argininosuccinate | cytosol | 6.3.4.5 | - | -
N-(L-Argininosuccinate) arginie-lyase | L-Argininosuccinate -> L-Arginine + Fumarate | cytosol | 4.3.2.1 | - | -